A KEGG organism pathway
Organism: Burkholderia cenocepacia H111 (Prokaryotes > Bacteria > Betaproteobacteria > Burkholderia)
The steps and any description are KEGG's general ones. This genome's genes are matched to them by orthology.

## Reaction sequence 1
1. Pyruvate + Thiamin diphosphate => 2-(alpha-Hydroxyethyl)thiamine diphosphate. Pyruvate + Thiamin diphosphate <=> 2-(alpha-Hydroxyethyl)thiamine diphosphate + CO2 (R00014, EC 1.2.4.1). Catalysed by pyruvate dehydrogenase E1 component: I35_5769, aceE (I35_2138).
2. 2-(alpha-Hydroxyethyl)thiamine diphosphate + Enzyme N6-(lipoyl)lysine <=> [Dihydrolipoyllysine-residue acetyltransferase] S-acetyldihydrolipoyllysine + Thiamin diphosphate (R03270, EC 1.2.4.1). Catalysed by pyruvate dehydrogenase E1 component: I35_5769, aceE.
3. [Dihydrolipoyllysine-residue acetyltransferase] S-acetyldihydrolipoyllysine => Acetyl-CoA + Enzyme N6-(dihydrolipoyl)lysine. Acetyl-CoA + Enzyme N6-(dihydrolipoyl)lysine <=> CoA + [Dihydrolipoyllysine-residue acetyltransferase] S-acetyldihydrolipoyllysine (R02569, EC 2.3.1.12). Catalysed by pyruvate dehydrogenase E2 component (dihydrolipoyllysine-residue acetyltransferase): pdhB (I35_2137), acoC (I35_1828).
- Alternative to steps 1-3: Pyruvate => Acetyl-CoA. Pyruvate + CoA + NAD+ <=> Acetyl-CoA + CO2 + NADH + H+ (R00209, EC 1.2.1.104). Catalysed by pyruvate dehydrogenase E1 component: I35_5769, aceE; dihydrolipoyl dehydrogenase: I35_2136, odhL (I35_1415), lpdV (I35_1126); pyruvate dehydrogenase E2 component (dihydrolipoyllysine-residue acetyltransferase): pdhB, acoC.
4. Enzyme N6-(dihydrolipoyl)lysine <=> Enzyme N6-(lipoyl)lysine. Enzyme N6-(dihydrolipoyl)lysine + NAD+ <=> Enzyme N6-(lipoyl)lysine + NADH + H+ (R07618, EC 1.8.1.4). Catalysed by dihydrolipoyl dehydrogenase: I35_2136, odhL, lpdV.

## Reaction sequence 2
1. Octanoyl-[acp] => [Lipoyl-carrier protein E2]-N6-octanoyl-L-lysine. Octanoyl-[acp] + Lipoyl-carrier protein E2 <=> [Lipoyl-carrier protein E2]-N6-octanoyl-L-lysine + Acyl-carrier protein (R12427, EC 2.3.1.181). Catalysed by lipoyl(octanoyl) transferase: lipB (I35_2956).
2. [Lipoyl-carrier protein E2]-N6-octanoyl-L-lysine => Enzyme N6-(dihydrolipoyl)lysine. [Lipoyl-carrier protein E2]-N6-octanoyl-L-lysine + [Fe-S] cluster scaffold protein carrying a [4Fe-4S]2+ cluster + 2 S-Adenosyl-L-methionine + 2 Reduced [2Fe-2S] ferredoxin + 8 H+ <=> Enzyme N6-(dihydrolipoyl)lysine + [Fe-S] cluster scaffold protein + 2 Hydrogen sulfide + 4 Fe2+ + 2 L-Methionine + 2 5'-Deoxyadenosine + 2 Oxidized [2Fe-2S] ferredoxin (R12423, EC 2.8.1.8). Catalysed by lipoyl synthase: lipA (I35_2955), lipA (I35_1827).
3. From the substrate of step 1: Octanoyl-[acp] => [Glycine cleavage system H]-N6-octanoyl-L-lysine. Octanoyl-[acp] + Glycine cleavage system H <=> [Glycine cleavage system H]-N6-octanoyl-L-lysine + Acyl-carrier protein (R12428, EC 2.3.1.181). Catalysed by lipoyl(octanoyl) transferase: lipB.
4. [Glycine cleavage system H]-N6-octanoyl-L-lysine => Dihydrolipoylprotein. [Glycine cleavage system H]-N6-octanoyl-L-lysine + [Fe-S] cluster scaffold protein carrying a [4Fe-4S]2+ cluster + 2 S-Adenosyl-L-methionine + 2 Reduced [2Fe-2S] ferredoxin + 8 H+ <=> Dihydrolipoylprotein + [Fe-S] cluster scaffold protein + 2 Hydrogen sulfide + 4 Fe2+ + 2 L-Methionine + 2 5'-Deoxyadenosine + 2 Oxidized [2Fe-2S] ferredoxin (R12424, EC 2.8.1.8). Catalysed by lipoyl synthase: lipA.

## Reaction sequence 3
1. Glycine + Lipoylprotein <=> [Protein]-S8-aminomethyldihydrolipoyllysine + CO2 (R03425, EC 1.4.4.2). Catalysed by glycine cleavage system P protein (glycine dehydrogenase): gcvP (I35_0075).
2. [Protein]-S8-aminomethyldihydrolipoyllysine + Tetrahydrofolate <=> Dihydrolipoylprotein + 5,10-Methylenetetrahydrofolate + Ammonia (R04125, EC 2.1.2.10). Catalysed by glycine cleavage system T protein (aminomethyltransferase): gcvT (I35_0077).
3. Dihydrolipoylprotein <=> Lipoylprotein. Dihydrolipoylprotein + NAD+ <=> Lipoylprotein + NADH + H+ (R03815, EC 1.8.1.4). Catalysed by dihydrolipoyl dehydrogenase: I35_2136, odhL, lpdV.
4. From the substrate of step 2: Glycine + Tetrahydrofolate => Ammonia + 5,10-Methylenetetrahydrofolate. Glycine + Tetrahydrofolate + NAD+ <=> 5,10-Methylenetetrahydrofolate + Ammonia + CO2 + NADH + H+ (R01221, EC 1.4.1.27). Catalysed by glycine cleavage system P protein (glycine dehydrogenase): gcvP; dihydrolipoyl dehydrogenase: I35_2136, odhL, lpdV; glycine cleavage system T protein (aminomethyltransferase): gcvT; glycine cleavage system H protein: gcvH (I35_0076).

## Further reactions
- Links Enzyme N6-(dihydrolipoyl)lysine + 2-Methylpropanoyl-CoA and [Dihydrolipoyllysine-residue (2-methylpropanoyl)transferase] S-(2-methylpropanoyl)dihydrolipoyllysine. 2-Methylpropanoyl-CoA + Enzyme N6-(dihydrolipoyl)lysine <=> CoA + [Dihydrolipoyllysine-residue (2-methylpropanoyl)transferase] S-(2-methylpropanoyl)dihydrolipoyllysine (R02662, EC 2.3.1.168). Catalysed by 2-oxoisovalerate dehydrogenase E2 component (dihydrolipoyl transacylase): bkdB (I35_1125).
- Links Enzyme N6-(dihydrolipoyl)lysine + (S)-2-Methylbutanoyl-CoA and [Dihydrolipoyllysine-residue (2-methylpropanoyl)transferase] S-(2-methylbutanoyl)dihydrolipoyllysine. (S)-2-Methylbutanoyl-CoA + Enzyme N6-(dihydrolipoyl)lysine <=> CoA + [Dihydrolipoyllysine-residue (2-methylpropanoyl)transferase] S-(2-methylbutanoyl)dihydrolipoyllysine (R03174, EC 2.3.1.168). Catalysed by 2-oxoisovalerate dehydrogenase E2 component (dihydrolipoyl transacylase): bkdB.
- Links Enzyme N6-(dihydrolipoyl)lysine + 3-Methylbutanoyl-CoA and [Dihydrolipoyllysine-residue (2-methylpropanoyl)transferase] S-(3-methylbutanoyl)dihydrolipoyllysine. 3-Methylbutanoyl-CoA + Enzyme N6-(dihydrolipoyl)lysine <=> CoA + [Dihydrolipoyllysine-residue (2-methylpropanoyl)transferase] S-(3-methylbutanoyl)dihydrolipoyllysine (R04097, EC 2.3.1.168). Catalysed by 2-oxoisovalerate dehydrogenase E2 component (dihydrolipoyl transacylase): bkdB.
- 2-Oxoglutarate + Thiamin diphosphate => 3-Carboxy-1-hydroxypropyl-ThPP. 2-Oxoglutarate + Thiamin diphosphate <=> 3-Carboxy-1-hydroxypropyl-ThPP + CO2 (R00621, EC 1.2.4.2). Catalysed by 2-oxoglutarate dehydrogenase E1 component: sucA (I35_1413).
- 3-Carboxy-1-hydroxypropyl-ThPP + Enzyme N6-(lipoyl)lysine <=> [Dihydrolipoyllysine-residue succinyltransferase] S-succinyldihydrolipoyllysine + Thiamin diphosphate (R03316, EC 1.2.4.2). Catalysed by 2-oxoglutarate dehydrogenase E1 component: sucA.
- Links Thiamin diphosphate + 3-Methyl-2-oxobutanoic acid and 2-Methyl-1-hydroxypropyl-ThPP. 3-Methyl-2-oxobutanoic acid + Thiamin diphosphate <=> 2-Methyl-1-hydroxypropyl-ThPP + CO2 (R07599, EC 1.2.4.4). Catalysed by 2-oxoisovalerate dehydrogenase E1 component subunit alpha: bkdA1 (I35_1123); 2-oxoisovalerate dehydrogenase E1 component subunit beta: bkdA2 (I35_1124).
- Links 2-Methyl-1-hydroxypropyl-ThPP + Enzyme N6-(lipoyl)lysine and Thiamin diphosphate + [Dihydrolipoyllysine-residue (2-methylpropanoyl)transferase] S-(2-methylpropanoyl)dihydrolipoyllysine. 2-Methyl-1-hydroxypropyl-ThPP + Enzyme N6-(lipoyl)lysine <=> [Dihydrolipoyllysine-residue (2-methylpropanoyl)transferase] S-(2-methylpropanoyl)dihydrolipoyllysine + Thiamin diphosphate (R07600, EC 1.2.4.4). Catalysed by 2-oxoisovalerate dehydrogenase E1 component subunit alpha: bkdA1; 2-oxoisovalerate dehydrogenase E1 component subunit beta: bkdA2.
- Links Thiamin diphosphate + 4-Methyl-2-oxopentanoate and 3-Methyl-1-hydroxybutyl-ThPP. 4-Methyl-2-oxopentanoate + Thiamin diphosphate <=> 3-Methyl-1-hydroxybutyl-ThPP + CO2 (R07601, EC 1.2.4.4). Catalysed by 2-oxoisovalerate dehydrogenase E1 component subunit alpha: bkdA1; 2-oxoisovalerate dehydrogenase E1 component subunit beta: bkdA2.
- Links 3-Methyl-1-hydroxybutyl-ThPP + Enzyme N6-(lipoyl)lysine and Thiamin diphosphate + [Dihydrolipoyllysine-residue (2-methylpropanoyl)transferase] S-(3-methylbutanoyl)dihydrolipoyllysine. 3-Methyl-1-hydroxybutyl-ThPP + Enzyme N6-(lipoyl)lysine <=> [Dihydrolipoyllysine-residue (2-methylpropanoyl)transferase] S-(3-methylbutanoyl)dihydrolipoyllysine + Thiamin diphosphate (R07602, EC 1.2.4.4). Catalysed by 2-oxoisovalerate dehydrogenase E1 component subunit alpha: bkdA1; 2-oxoisovalerate dehydrogenase E1 component subunit beta: bkdA2.
- Links Thiamin diphosphate + (S)-3-Methyl-2-oxopentanoic acid and 2-Methyl-1-hydroxybutyl-ThPP. (S)-3-Methyl-2-oxopentanoic acid + Thiamin diphosphate <=> 2-Methyl-1-hydroxybutyl-ThPP + CO2 (R07603, EC 1.2.4.4). Catalysed by 2-oxoisovalerate dehydrogenase E1 component subunit alpha: bkdA1; 2-oxoisovalerate dehydrogenase E1 component subunit beta: bkdA2.
- Links 2-Methyl-1-hydroxybutyl-ThPP + Enzyme N6-(lipoyl)lysine and Thiamin diphosphate + [Dihydrolipoyllysine-residue (2-methylpropanoyl)transferase] S-(2-methylbutanoyl)dihydrolipoyllysine. 2-Methyl-1-hydroxybutyl-ThPP + Enzyme N6-(lipoyl)lysine <=> [Dihydrolipoyllysine-residue (2-methylpropanoyl)transferase] S-(2-methylbutanoyl)dihydrolipoyllysine + Thiamin diphosphate (R07604, EC 1.2.4.4). Catalysed by 2-oxoisovalerate dehydrogenase E1 component subunit alpha: bkdA1; 2-oxoisovalerate dehydrogenase E1 component subunit beta: bkdA2.
- [Dihydrolipoyllysine-residue succinyltransferase] S-glutaryldihydrolipoyllysine => Enzyme N6-(dihydrolipoyl)lysine + Glutaryl-CoA. Glutaryl-CoA + Enzyme N6-(dihydrolipoyl)lysine <=> CoA + [Dihydrolipoyllysine-residue succinyltransferase] S-glutaryldihydrolipoyllysine (R02571, EC 2.3.1.61). Catalysed by 2-oxoglutarate dehydrogenase E2 component (dihydrolipoamide succinyltransferase): sucB (I35_1414).
- [Dihydrolipoyllysine-residue succinyltransferase] S-succinyldihydrolipoyllysine => Succinyl-CoA + Enzyme N6-(dihydrolipoyl)lysine. Succinyl-CoA + Enzyme N6-(dihydrolipoyl)lysine <=> CoA + [Dihydrolipoyllysine-residue succinyltransferase] S-succinyldihydrolipoyllysine (R02570, EC 2.3.1.61). Catalysed by 2-oxoglutarate dehydrogenase E2 component (dihydrolipoamide succinyltransferase): sucB.

Name of this pathway: Lipoic acid metabolism - Burkholderia cenocepacia H111
KEGG pathway bceo00785
Class: Metabolism > Metabolism of cofactors and vitamins

## Modules complete in this genome
- Glycine cleavage system (M00621)
- Pyruvate oxidation, pyruvate => acetyl-CoA (M00307)
- Lipoic acid biosynthesis, plants and bacteria, octanoyl-ACP => dihydrolipoyl-E2/H (M00881)
